A KEGG organism pathway
Organism: Moraxella nonliquefaciens (Prokaryotes > Bacteria > other Gammaproteobacteria > Moraxella)
Projected from a reference pathway through KEGG orthologs, so not all of it need apply to this organism.
Only part of this genome's gene assignments is listed here.

Reactions:
* O-1-Alk-1-enyl-2-acyl-sn-glycero-3-phosphoethanolamine => 1-(1-Alkenyl)-sn-glycero-3-phosphoethanolamine. O-1-Alk-1-enyl-2-acyl-sn-glycero-3-phosphoethanolamine + H2O <=> 1-(1-Alkenyl)-sn-glycero-3-phosphoethanolamine + Carboxylate (R07379, EC 3.1.1.4). Catalysed by phospholipase A1/A2: I6G26_08330.
* 1-Radyl-2-acyl-sn-glycero-3-phosphocholine => 1-Organyl-2-lyso-sn-glycero-3-phosphocholine. 1-Radyl-2-acyl-sn-glycero-3-phosphocholine + H2O <=> 1-Organyl-2-lyso-sn-glycero-3-phosphocholine + Carboxylate (R07387, EC 3.1.1.4). Catalysed by phospholipase A1/A2: I6G26_08330.

This pathway is Ether lipid metabolism - Moraxella nonliquefaciens.
KEGG pathway mnn00565
Class: Metabolism > Lipid metabolism
